One subsystem of Path2Models BMID000000140479, a genome-scale metabolic model of Pyrobaculum calidifontis (strain JCM 11548 / VA1): 1 reaction and 1 gene.
The model assigns no subsystems; reactions are grouped by the KEGG pathway of their KEGG reaction, so a group may be only a fragment of its pathway. Arrows are two-way because the pipeline did not curate directions.

1. R05551, EC 3.5.1.4, 3.5.1.49
   H2O + acrylamide <-> acrylate + NH4(+)  (intracellular)
   Genes: MetaCyc_GIX2_892_MONOMER
   KEGG R05551

Subsystem: Styrene degradation